One subsystem of AGORA2 Streptococcus agalactiae ERR2221173, a genome-scale metabolic model of Streptococcus agalactiae ERR2221173, version 2.01: 18 reactions and 2 genes.

- L-alanyl-L-aspartate + Water ⇌ L-alanine + L-aspartate in the cytosol. Hydrolysis of L-alanyl-L-aspartate (EC 3.4.11.23), encoded by ERR2221173.contigs.RAST.CDS.1678 or ERR2221173.contigs.RAST.CDS.1224.
- L-alanyl-L-glutamine + Water ⇌ L-alanine + L-glutamine in the cytosol. Hydrolysis of L-alanyl-L-glutamine (EC 3.4.11.23), encoded by ERR2221173.contigs.RAST.CDS.1678 or ERR2221173.contigs.RAST.CDS.1224.
- L-alanyl-L-glutamate + Water ⇌ L-alanine + L-glutamate in the cytosol. Hydrolysis of L-alanyl-L-glutamate (EC 3.4.11.23), encoded by ERR2221173.contigs.RAST.CDS.1678 or ERR2221173.contigs.RAST.CDS.1224.
- L-alanylglycine + Water ⇌ L-alanine + Glycine in the cytosol. Hydrolysis of L-alanylglycine (EC 3.4.11.23), encoded by ERR2221173.contigs.RAST.CDS.1678 or ERR2221173.contigs.RAST.CDS.1224.
- L-alanyl-L-histidine + Water ⇌ L-alanine + L-histidine in the cytosol. Hydrolysis of L-alanyl-L-histidine (EC 3.4.11.23), encoded by ERR2221173.contigs.RAST.CDS.1678 or ERR2221173.contigs.RAST.CDS.1224.
- L-alanyl-L-leucine + Water ⇌ L-alanine + L-leucine in the cytosol. Hydrolysis of L-alanyl-L-leucine (EC 3.4.11.23), encoded by ERR2221173.contigs.RAST.CDS.1678 or ERR2221173.contigs.RAST.CDS.1224.
- L-alanyl-L-threonine + Water ⇌ L-alanine + L-threonine in the cytosol. Hydrolysis of L-alanyl-L-threonine (EC 3.4.11.23), encoded by ERR2221173.contigs.RAST.CDS.1678 or ERR2221173.contigs.RAST.CDS.1224.
- Water + L-methionyl-L-alanine ⇌ L-alanine + L-methionine in the cytosol. Hydrolysis of L-methionyl-L-alanine (EC 3.4.11.23), encoded by ERR2221173.contigs.RAST.CDS.1678 or ERR2221173.contigs.RAST.CDS.1224.
- Glycyl-L-methionine + Water ⇌ Glycine + L-methionine in the cytosol. Hydrolysis of Glycyl-L-methionine (EC 3.4.11.23), encoded by ERR2221173.contigs.RAST.CDS.1678 or ERR2221173.contigs.RAST.CDS.1224.
- Glycyl-L-asparagine + Water ⇌ L-asparagine + Glycine in the cytosol. Hydrolysis of Glycyl-L-asparagine (EC 3.4.11.23), encoded by ERR2221173.contigs.RAST.CDS.1678 or ERR2221173.contigs.RAST.CDS.1224.
- Glycyl-L-aspartate + Water ⇌ L-aspartate + Glycine in the cytosol. Hydrolysis of Glycyl-L-aspartate (EC 3.4.11.23), encoded by ERR2221173.contigs.RAST.CDS.1678 or ERR2221173.contigs.RAST.CDS.1224.
- Glycyl-L-glutamine + Water ⇌ L-glutamine + Glycine in the cytosol. Hydrolysis of Glycyl-L-glutamine (EC 3.4.11.23), encoded by ERR2221173.contigs.RAST.CDS.1678 or ERR2221173.contigs.RAST.CDS.1224.
- Glycyl-L-glutamate + Water ⇌ L-glutamate + Glycine in the cytosol. Hydrolysis of Glycyl-L-glutamate (EC 3.4.11.23), encoded by ERR2221173.contigs.RAST.CDS.1678 or ERR2221173.contigs.RAST.CDS.1224.
- Glycylleucine + Water ⇌ Glycine + L-leucine in the cytosol. Hydrolysis of Glycylleucine (EC 3.4.11.2), encoded by ERR2221173.contigs.RAST.CDS.1678 or ERR2221173.contigs.RAST.CDS.1224.
- Glycylphenylalanine + Water ⇌ Glycine + L-phenylalanine in the cytosol. Hydrolysis of Glycylphenylalanine (EC 3.4.11.2), encoded by ERR2221173.contigs.RAST.CDS.1678 or ERR2221173.contigs.RAST.CDS.1224.
- Glycylproline + Water ⇌ Glycine + L-proline in the cytosol. Hydrolysis of Prolylglycine (EC 3.4.13.18), encoded by ERR2221173.contigs.RAST.CDS.1678 or ERR2221173.contigs.RAST.CDS.1224.
- Glycyl-L-tyrosine + Water ⇌ Glycine + L-tyrosine in the cytosol. Hydrolysis of Glycyl-L-tyrosine (EC 3.4.11.23), encoded by ERR2221173.contigs.RAST.CDS.1678 or ERR2221173.contigs.RAST.CDS.1224.
- Gly-Cys + Water → L-cysteine + Glycine in the cytosol. Gly-Cys aminopeptidase, encoded by ERR2221173.contigs.RAST.CDS.1678 or ERR2221173.contigs.RAST.CDS.1224.

Subsystem: Peptide metabolism